Ubiquinone and other terpenoid-quinone biosynthesis in Ruthenibacterium lactatiformans 668
Subsystem of AGORA2 Ruthenibacterium lactatiformans 668, a genome-scale metabolic model of Ruthenibacterium lactatiformans 668, version 2.01. It holds 14 reactions and 1 gene.

1. Hydroxybenzoate octaprenyltransferase (HBZOPT), EC 2.5.1.39
   4-hydroxybenzoate + all-trans-Octaprenyl diphosphate -> 3-Octaprenyl-4-hydroxybenzoate + Diphosphate  (cytosol)

2. Octaprenyl-hydroxybenzoate decarboxylase (OPHBDC), EC 4.1.1.-
   3-Octaprenyl-4-hydroxybenzoate + H+ -> 2-Octaprenylphenol + CO2  (cytosol)

3. 2-Octaprenylphenol hydroxylase (anaerobic) (OPHHX3)
   2-Octaprenylphenol + 2 ATP + 3 H2O + NAD+ -> 2-Octaprenyl-6-hydroxyphenol + 2 ADP + 3 H+ + NADH + 2 phosphate  (cytosol)

4. 2-octaprenyl-6-hydroxyphenol methylase (OHPHM), EC 2.1.1.222, 2.1.1.64
   2-Octaprenyl-6-hydroxyphenol + S-Adenosyl-L-methionine -> 2-Octaprenyl-6-methoxyphenol + S-Adenosyl-L-homocysteine + H+  (cytosol)

5. 2-octaprenyl-6-methoxyphenol hydroxylase (anaerobic) (OMPHHX3), EC 1.14.13.-
   2-Octaprenyl-6-methoxyphenol + 2 ATP + 3 H2O + NAD+ -> 2-Octaprenyl-6-methoxy-1,4-benzoquinol + 2 ADP + 3 H+ + NADH + 2 phosphate  (cytosol)

6. 2-Octaprenyl-6-methoxy-benzoquinol methylase (OMBZLM), EC 2.1.1.201
   2-Octaprenyl-6-methoxy-1,4-benzoquinol + S-Adenosyl-L-methionine -> 2-Octaprenyl-3-methyl-6-methoxy- 1,4-benzoquinol + S-Adenosyl-L-homocysteine + H+  (cytosol)

7. 2-Octaprenyl-3-methyl-6-methoxy-1,4-benzoquinol hydroxylase (anaerobic) (OMMBLHX3), EC 1.14.13.-
   2-Octaprenyl-3-methyl-6-methoxy- 1,4-benzoquinol + 2 ATP + 3 H2O + NAD+ -> 2-Octaprenyl-3-methyl-5-hydroxy-6-methoxy-1,4-benzoquinol + 2 ADP + 3 H+ + NADH + 2 phosphate  (cytosol)

8. 3-Dimethylubiquinonol 3-methyltransferase (DMQMT), EC 2.1.1.64
   2-Octaprenyl-3-methyl-5-hydroxy-6-methoxy-1,4-benzoquinol + S-Adenosyl-L-methionine -> S-Adenosyl-L-homocysteine + H+ + Ubiquinol-8  (cytosol)

9. S-adenosylmethione:2-demthylmenaquinone methyltransferase (menaquinone 7), reversed (AMMQT7rev), EC 2.1.1.163
   S-Adenosyl-L-homocysteine + H+ + Menaquinone 7 -> 2-Demethylmenaquinone 7 + S-Adenosyl-L-methionine  (cytosol)

10. 1,4-dihydroxy-2-naphthoate polyprenyltransferase (DHNAOT7), EC 2.5.1.74
   2-Demethylmenaquinone 7 + CO2 + NADH + Diphosphate -> 1,4-Dihydroxy-2-naphthoate + all-trans-Heptaprenyl diphosphate + NAD+  (cytosol)

11. 1,4-dihydroxy-2-naphthoate octaprenyltransferase (DHNAOT4), EC 2.5.1.74
   1,4-Dihydroxy-2-naphthoate + H+ + all-trans-Octaprenyl diphosphate -> 2-Demethylmenaquinol 8 + CO2 + Diphosphate  (cytosol)

12. S-adenosylmethione:2-demthylmenaquinole methyltransferase (menaquinone 8) (AMMQLT8), EC 2.1.1.163
   2-Demethylmenaquinol 8 + S-Adenosyl-L-methionine -> S-Adenosyl-L-homocysteine + H+ + Menaquinol 8  (cytosol)

13. 2-heptaprenyl-1,4-naphthoquinone methyltransferase (EC 2.1.1.163) (PHYQS), EC 2.1.1.-
   S-Adenosyl-L-methionine + Demethylphylloquinone <-> S-Adenosyl-L-homocysteine + H+ + phylloquinone  (cytosol)
   Genes: ASJ35_RS18510

14. S-adenosylmethione:2-demthylmenaquinone methyltransferase (menaquinone 8) (AMMQT8)
   2-Demethylmenaquinone 8 + S-Adenosyl-L-methionine -> S-Adenosyl-L-homocysteine + H+ + Menaquinone 8  (cytosol)
   Genes: ASJ35_RS18510